NAD biosynthesis in Brasilonema sennae CENA114

Genome GCF_006968745.1 (Cyanobacteriota); 7 of 9 orthologous groups present.

- NadB, Aspartate oxidase (COG0029; EC 1.4.3.16): DP114_RS01920 (WP_171975307.1, 559 aa)
  L-aspartate + O2 = iminosuccinate + H2O2
- NadA, Quinolinate synthase (COG0379; EC 2.5.1.72): DP114_RS32235 (WP_169264765.1, 324 aa)
  iminosuccinate + dihydroxyacetone phosphate = quinolinate + phosphate + 2 H2O + H(+)
- NadC, Nicotinate-nucleotide pyrophosphorylase (COG0157; EC 2.4.2.19): DP114_RS19205 (WP_169266549.1, 285 aa), DP114_RS32265 (WP_171978058.1, 285 aa)
  nicotinate beta-D-ribonucleotide + CO2 + diphosphate = quinolinate + 5-phospho-alpha-D-ribose 1-diphosphate + 2 H(+)
- PncB, Nicotinate phosphoribosyltransferase (COG1488; EC 6.3.4.21): DP114_RS08340 (WP_171975878.1, 496 aa)
  5-phospho-alpha-D-ribose 1-diphosphate + nicotinate + ATP + H2O = nicotinate beta-D-ribonucleotide + ADP + phosphate + diphosphate
- NadD, Nicotinate mononucleotide adenylyltransferase (COG1057; EC 2.7.7.18): DP114_RS08345 (WP_169266114.1, 194 aa)
  nicotinate beta-D-ribonucleotide + ATP + H(+) = deamido-NAD(+) + diphosphate
- NadE, NAD+ synthase (COG0171; EC 6.3.1.5): DP114_RS08355 (WP_171975879.1, 566 aa)
  deamido-NAD(+) + NH4(+) + ATP = AMP + diphosphate + NAD(+) + H(+)
- PncC, Nicotinamide mononucleotide deamidase (COG1546; EC 3.5.1.42): DP114_RS30195 (WP_169268641.1, 424 aa)
  beta-nicotinamide D-ribonucleotide + H2O = nicotinate beta-D-ribonucleotide + NH4(+)
Not found in this genome: NadR (COG1056), NadR3 (COG3172)
